S-adenosyl-L-methionine biosynthesis in Botryosphaeria dothidea

Class: Amino-acid biosynthesis. Proteins placed by automatic annotation (unreviewed entries).

Sub-pathway: S-adenosyl-L-methionine from L-methionine
Step 1 of 1: methionine adenosyltransferase (EC 2.5.1.6). Genes: GTA08_BOTSDO10905 (A0A8H4IHW6)
  L-methionine + ATP + H2O = S-adenosyl-L-methionine + phosphate + diphosphate [RHEA:21080]

Not placed at a step:
Other members. Genes: GTA08_BOTSDO01383 (A0A8H4J6B6)
